Organism: Gallus gallus

Inferred computationally, by protein orthology, from the curated human pathway; names of forms and residue numbers follow that pathway's proteins.

Steps (the source gives no order):

Reaction 1: ADD1:ADD3 binds DMTN
DMTN + ADD1:ADD3 -> ADD1:ADD3:DMTN
Location: cytosol
Where:
  ADD1:ADD3 = complex of ADD3(2-706), ADD1
  ADD1:ADD3:DMTN = complex of DMTN, ADD1:ADD3
Evidence (PubMed): 18347014, 12951058, 1840603, 7615546

Reaction 2: PQLC2 transports L-Arg,L-His,L-Lys from lysosomal lumen to cytosol
L-Arg,L-His,L-Lys [lysosomal lumen] -> L-Arg,L-His,L-Lys [cytosol]
Catalysed by: Homologues of PQLC2 [lysosomal membrane], basic amino acid transmembrane transporter activity
Where:
  L-Arg,L-His,L-Lys = any of L-Arg, L-His, L-Lys
  L-Arg = L-argininium(1+)
  L-His = L-histidine zwitterion
  L-Lys = L-lysinium(1+)
  Homologues of PQLC2 = any of PQLC2, SLC66A1
Evidence (PubMed): 23169667
Leads on, in another pathway, to: histidine => urocanate + NH4+

Reaction 3: ANKH transports PPi from cytosol to extracellular region
PPi [cytosol] -> PPi [extracellular region]
Catalysed by: ANKH [plasma membrane], phosphate transmembrane transporter activity
Evidence (PubMed): 11326272, 11326338, 13130483, 12297989, 12297987

Reaction 4: TUSC3 transports Mg2+ from extracellular region to cytosol
Mg2+ [extracellular region] -> Mg2+ [cytosol]
Catalysed by: TUSC3(1-348) [plasma membrane], magnesium ion transmembrane transporter activity
Evidence (PubMed): 19717468

Reaction 5: CTNS cotransports CySS-, H+ from lysosomal lumen to cytosol
CySS- [lysosomal lumen] + H+ [lysosomal lumen] -> CySS- [cytosol] + H+ [cytosol]
Catalysed by: CTNS [lysosomal membrane], L-cystine transmembrane transporter activity
Where:
  CySS- = L-cystine zwitterion
Evidence (PubMed): 9537412, 27102039, 10571941, 22649030

Reaction 6: MRS2 transports Mg2+ from cytosol to mitochondrial matrix
Mg2+ [cytosol] -> Mg2+ [mitochondrial matrix]
Catalysed by: MRS2 [mitochondrial inner membrane], magnesium ion transmembrane transporter activity
Evidence (PubMed): 11401429

Reaction 7: VRAC heteromer transports I-, Cl- from cytosol to extracellular region
I-, Cl- [cytosol] -> I-, Cl- [extracellular region]
Catalysed by: VRAC heteromer [plasma membrane], volume-sensitive anion channel activity
Where:
  I-, Cl- = any of Cl-, I-
  I- = iodide
  VRAC heteromer = any of LRRC8A:LRRC8B, LRRC8A:LRRC8C, LRRC8A:LRRC8D, LRRC8A:LRRC8E
  LRRC8A:LRRC8B = complex of LRRC8A, LOC107056693
  LRRC8A:LRRC8C = complex of LRRC8C(1-803), LRRC8A
  LRRC8A:LRRC8D = complex of LRRC8A, LRRC8D
  LRRC8A:LRRC8E = complex of LRRC8A, LRRC8C(1-796)
Evidence (PubMed): 24725410, 26824658, 26635246, 26620797, 24790029

Reaction 8: ADD1:ADD2 binds DMTN
DMTN + ADD1:ADD2 -> ADD1:ADD2:DMTN
Location: cytosol
Where:
  ADD1:ADD2 = complex of ADD1, ADD2
  ADD1:ADD2:DMTN = complex of DMTN, ADD1:ADD2
Evidence (PubMed): 18347014, 12951058, 1840603, 7615546

Reaction 9: MAGT1 transports Mg2+ from extracellular region to cytosol
Mg2+ [extracellular region] -> Mg2+ [cytosol]
Catalysed by: MAGT1 [plasma membrane], magnesium ion transmembrane transporter activity
Evidence (PubMed): 15804357, 19717468

Genes (sub-pathways included) (18): ADD1, ADD2, ADD3, ANKH, CTNS, DMTN, LOC107056693, LRRC8A, LRRC8C, LRRC8D, MAGT1, MRS2, PQLC2, RHAG, RHBG, RHCG, SLC66A1, TUSC3

These steps make up the pathway: Miscellaneous transport and binding events
Reactome R-GGA-5223345; GO: transmembrane transport (GO:0055085)

Part of: Transport of small molecules
Contains the pathways:
- Rhesus glycoproteins mediate ammonium transport

Evidence (PubMed): 19164095, 19234479